Terpenoid backbone biosynthesis in Megasphaera micronuciformis F0359
Subsystem of AGORA2 Megasphaera micronuciformis F0359, a genome-scale metabolic model of Megasphaera micronuciformis F0359, version 2.01. It holds 14 reactions and 6 genes.
Reactions are grouped by the subsystem they have in other AGORA2 strains.

1. 1-deoxy-D-xylulose 5-phosphate synthase (DXPS), EC 4.1.3.37
   Glyceraldehyde 3-phosphate + H+ + Pyruvate -> CO2 + 1-deoxy-D-xylulose 5-phosphate  (cytoplasm)
   Genes: HMPREF9429_RS03030

2. 1-deoxy-D-xylulose reductoisomerase (DXPRIi), EC 1.1.1.267
   1-deoxy-D-xylulose 5-phosphate + H+ + NADPH -> 2-C-methyl-D-erythritol 4-phosphate + NADP+  (cytoplasm)

3. 2-C-methyl-D-erythritol 4-phosphate cytidylyltransferase (MEPCT), EC 2.7.7.60
   2-C-methyl-D-erythritol 4-phosphate + CTP + H+ -> 4-(cytidine 5-diphospho)-2-C-methyl-D-erythritol + Diphosphate  (cytoplasm)
   Genes: HMPREF9429_RS04705

4. 4-(cytidine 5-diphospho)-2-C-methyl-D-erythritol kinase (CDPMEK), EC 2.7.1.148
   4-(cytidine 5-diphospho)-2-C-methyl-D-erythritol + ATP -> 2-phospho-4-(cytidine 5-diphospho)-2-C-methyl-D-erythritol + ADP + H+  (cytoplasm)
   Genes: HMPREF9429_RS04525

5. 2-C-methyl-D-erythritol 2,4-cyclodiphosphate synthase (MECDPS), EC 4.6.1.12
   2-phospho-4-(cytidine 5-diphospho)-2-C-methyl-D-erythritol -> 2-C-methyl-D-erythritol 2,4-cyclodiphosphate + CMP  (cytoplasm)
   Genes: HMPREF9429_RS04705

6. 2C-methyl-D-erythritol 2,4 cyclodiphosphate dehydratase (MECDPDH2), EC 1.17.7.1
   2-C-methyl-D-erythritol 2,4-cyclodiphosphate + NADH -> 1-hydroxy-2-methyl-2-(E)-butenyl 4-diphosphate + H2O + NAD+  (cytoplasm)
   Genes: HMPREF9429_RS06420

7. 1-hydroxy-2-methyl-2-(E)-butenyl 4-diphosphate reductase (dmpp) (DMPPS), EC 1.17.1.2
   1-hydroxy-2-methyl-2-(E)-butenyl 4-diphosphate + H+ + NADH -> Dimethylallyl diphosphate + H2O + NAD+  (cytoplasm)
   Genes: HMPREF9429_RS07790

8. 4-hydroxy-3-methylbut-2-enyl diphosphate reductase (NADP), reversible (DMPPS2r), EC 1.17.1.2
   1-hydroxy-2-methyl-2-(E)-butenyl 4-diphosphate + H+ + NADPH <-> Dimethylallyl diphosphate + H2O + NADP+  (cytoplasm)
   Genes: HMPREF9429_RS07790

9. 1-hydroxy-2-methyl-2-(E)-butenyl 4-diphosphate reductase (ipdp) (IPDPS), EC 1.17.1.2
   1-hydroxy-2-methyl-2-(E)-butenyl 4-diphosphate + H+ + NADH -> H2O + Isopentenyl diphosphate + NAD+  (cytoplasm)
   Genes: HMPREF9429_RS07790

10. geranylgeranyltranstransferase (GGTT), EC 2.5.1.81
   2-trans,6-trans,10-trans-geranylgeranyl diphosphate(3-) + Isopentenyl diphosphate -> all-trans-Pentaprenyl diphosphate + Diphosphate  (cytoplasm)
   Genes: HMPREF9429_RS04040

11. trans-pentaprenyltranstransferase (PPTT), EC 2.5.1.90
   Isopentenyl diphosphate + all-trans-Pentaprenyl diphosphate -> all-trans-Hexaprenyl diphosphate + Diphosphate  (cytoplasm)
   Genes: HMPREF9429_RS04040

12. trans-hexaprenyltranstransferase (HEXTT), EC 2.5.1.30
   all-trans-Hexaprenyl diphosphate + Isopentenyl diphosphate -> all-trans-Heptaprenyl diphosphate + Diphosphate  (cytoplasm)
   Genes: HMPREF9429_RS04040 and unknown gene

13. all-trans-Heptaprenyltransferase (HETT), EC 2.5.1.90
   all-trans-Heptaprenyl diphosphate + Isopentenyl diphosphate -> all-trans-Octaprenyl diphosphate + Diphosphate  (cytoplasm)

14. isopentenyl-diphosphateNAD(P)+ oxidoreductase (IPDPS2), EC 1.17.1.2
   1-hydroxy-2-methyl-2-(E)-butenyl 4-diphosphate + H+ + NADPH -> H2O + Isopentenyl diphosphate + NADP+  (cytoplasm)
   Genes: HMPREF9429_RS07790